Organism: Actinomycetospora succinea. Proteins placed by automatic annotation (unreviewed entries).

Member: pyrroloquinoline-quinone synthase (EC 1.3.3.11). Genes: pqqC (EV188_101951, A0A4R6VP71)
  6-(2-amino-2-carboxyethyl)-7,8-dioxo-1,2,3,4,7,8-hexahydroquinoline-2,4-dicarboxylate + 3 O2 = pyrroloquinoline quinone + 2 H2O2 + 2 H2O + H(+) [RHEA:10692]
Member: PqqA peptide cyclase (EC 1.21.98.4). Genes: pqqE (EV188_101949, A0A4R6VST9)
  [PQQ precursor protein] + S-adenosyl-L-methionine = E-Y cross-linked-[PQQ precursor protein] + 5'-deoxyadenosine + L-methionine + H(+) [RHEA:56836]
Other members. Genes: EV188_101953 (A0A4R6VQS9), EV188_101956 (A0A4R6VSV8), pqqB (EV188_101952, A0A4R6VT66), EV188_101950 (A0A4V3DB95)

Pathway: pyrroloquinoline quinone biosynthesis (cofactor biosynthesis) in Actinomycetospora succinea.
